Long day regulated expression of florigens

Organism: Populus trichocarpa
Source: Plant Reactome R-PTI-8934036; GO: inflorescence development (GO:0010229)

Inferred computationally, by protein orthology, from the curated rice pathway; names of forms and residue numbers follow that pathway's proteins.

Parent pathway: Inflorescence development

Steps (the source gives no order; links and order are inferred where one step's product is used by another):

1. Expression of PhyB under long day photoperiod
Outputs: Homologues of PfrB
Location: nucleoplasm
Positive regulators: Long day Photoperiod
Where:
  Homologues of PfrB = any of LOC7485902, LOC7485825
Leads to: step 2, step 4

2. Expression of Hd1 under long day photoperiod
Outputs: Homologues of Hd1
Location: nucleoplasm
Negative regulators: Homologues of PfrB | HDR1:OSK4 | Homologues of COP1 | Hd1:Ghd7
Where:
  Homologues of Hd1 = any of LOC18107444, LOC7468389
  HDR1:OSK4 = complex of Ghost homologue of HDR1, Homologues of OSK4
  Homologues of OSK4 = any of LOC7480582, LOC7461096, LOC7497360
  Homologues of COP1 = any of LOC7468530, LOC7485411, LOC18097291
  Hd1:Ghd7 = complex of Ghost homologue of Ghd7, Homologues of Hd1
Leads to: step 3

3. Formation of OsHAPL1:DTH8:Hd1 regulatory complex
Equation: Homologues of Ghd8 + Homologues of Hd1 + Homologues of OsDrAp2 => OsHAPL1:DTH8:Hd1
Location: nucleoplasm
Where:
  Homologues of Ghd8 = any of LOC7486332, LOC7457128
  Homologues of OsDrAp2 = any of LOC7460270, LOC7455795
  OsHAPL1:DTH8:Hd1 = complex of Homologues of Ghd8, Homologues of Hd1, Homologues of OsDrAp2

4. Expression of COL13
Outputs: LOC18111297
Location: nucleoplasm
Positive regulators: Homologues of PfrB

5. Expression of IDS1
Outputs: Homologues of IDS1
Location: nucleoplasm
Negative regulators: Homologues of HDT701
Where:
  Homologues of IDS1 = any of LOC18100239, LOC7489618, LOC7469774
  Homologues of HDT701 = any of LOC18100075, LOC7474933, LOC18097993

6. Formation of EMF2B and VIL2 complex
Equation: Homologues of EMF2B + Homologues of VIL2 => EMF2B:VIL2
Location: nucleoplasm
Where:
  Homologues of EMF2B = any of LOC7461995, LOC7491491, LOC18097071
  Homologues of VIL2 = any of LOC7476260, LOC112323247
  EMF2B:VIL2 = complex of Homologues of EMF2B, Homologues of VIL2

Members (26): LOC112323247, LOC18097071, LOC18097291, LOC18097993, LOC18100075, LOC18100239, LOC18107444, LOC18111297, LOC7455795, LOC7457128, LOC7460270, LOC7461096, LOC7461995, LOC7468389, LOC7468530, LOC7469774, LOC7474933, LOC7476260, LOC7480582, LOC7485411, LOC7485825, LOC7485902, LOC7486332, LOC7489618, LOC7491491, LOC7497360